A KEGG organism pathway
Organism: Myxocyprinus asiaticus (Chinese sucker) (Eukaryotes > Animals > Fishes > Cypriniformes)
Genes are placed on KEGG's reference pathway by orthology. The organism may not use every step.

## Reaction sequence 1
1. Tetrahydrofolate <=> 5,10-Methylenetetrahydrofolate. 5,10-Methylenetetrahydrofolate + Glycine + H2O <=> Tetrahydrofolate + L-Serine (R00945, EC 2.1.2.1). Catalysed by glycine hydroxymethyltransferase: shmt2 (127445780), 127450141, 127451681.
2. 5,10-Methylenetetrahydrofolate <=> 5,10-Methenyltetrahydrofolate. 5,10-Methylenetetrahydrofolate + NADP+ <=> 5,10-Methenyltetrahydrofolate + NADPH (R01220, EC 1.5.1.5). Catalysed by methylenetetrahydrofolate dehydrogenase (NADP+) / methenyltetrahydrofolate cyclohydrolase / formyltetrahydrofolate synthetase: mthfd1a (127409868), mthfd1b (127454900). Alternatively: 5,10-Methylenetetrahydrofolate + NAD+ <=> 5,10-Methenyltetrahydrofolate + NADH (R01218, EC 1.5.1.15). Catalysed by methylenetetrahydrofolate dehydrogenase(NAD+) / 5,10-methenyltetrahydrofolate cyclohydrolase: mthfd2l (127415404), 127424384, mthfd2 (127435972).
3. 5,10-Methenyltetrahydrofolate <=> 10-Formyltetrahydrofolate. 5,10-Methenyltetrahydrofolate + H2O <=> 10-Formyltetrahydrofolate + H+ (R01655, EC 3.5.4.9). Catalysed by methylenetetrahydrofolate dehydrogenase (NADP+) / methenyltetrahydrofolate cyclohydrolase / formyltetrahydrofolate synthetase: mthfd1a, mthfd1b; methylenetetrahydrofolate dehydrogenase(NAD+) / 5,10-methenyltetrahydrofolate cyclohydrolase: mthfd2l, 127424384, mthfd2.
4. 10-Formyltetrahydrofolate <=> Tetrahydrofolate. Tetrahydrofolate + Formate + ATP <=> ADP + Orthophosphate + 10-Formyltetrahydrofolate (R00943, EC 6.3.4.3). Catalysed by methylenetetrahydrofolate dehydrogenase (NADP+) / methenyltetrahydrofolate cyclohydrolase / formyltetrahydrofolate synthetase: mthfd1a, mthfd1b; monofunctional C1-tetrahydrofolate synthase, mitochondrial: 127410335, mthfd1l (127415620).

## Reaction sequence 2
1. L-Methionine => S-Adenosyl-L-methionine. Orthophosphate + Diphosphate + S-Adenosyl-L-methionine <=> ATP + L-Methionine + H2O (R00177, EC 2.5.1.6). Catalysed by S-adenosylmethionine synthetase: 127412481, 127413656, 127426759, mat2b (127429041), mat2aa (127432762), 127433552, mat2al (127434008), 127437290.
2. S-Adenosyl-L-methionine => S-Adenosyl-L-homocysteine. S-Adenosyl-L-methionine + DNA cytosine <=> S-Adenosyl-L-homocysteine + 5-Methylcytosine in DNA (R04858, EC 2.1.1.37). Catalysed by DNA (cytosine-5)-methyltransferase 1: 127449946, 127452089; DNA (cytosine-5)-methyltransferase 3: 127409611, 127411308, 127415640, 127455032.
3. S-Adenosyl-L-homocysteine => L-Homocysteine. S-Adenosyl-L-homocysteine + H2O <=> Adenosine + L-Homocysteine (R00192, EC 3.13.2.1). Catalysed by adenosylhomocysteinase: 127414959, 127424217, 127435028, ahcyl2a (127436173), ahcyl2b (127436481), 127437762, 127445952, 127448899.
4. L-Serine + L-Homocysteine => L-Cystathionine. L-Serine + L-Homocysteine <=> L-Cystathionine + H2O (R01290, EC 4.2.1.22). Catalysed by cystathionine beta-synthase: cbsa (127443698), 127447077, 127448191.

## Reaction sequence 3
1. Choline => Betaine aldehyde. Choline + Acceptor <=> Betaine aldehyde + Reduced acceptor (R01025, EC 1.1.99.1). Catalysed by choline dehydrogenase: 127415224, chdh (127424736).
2. Betaine aldehyde => Betaine. Betaine aldehyde + NAD+ + H2O <=> Betaine + NADH + 2 H+ (R02565, EC 1.2.1.8). Catalysed by aldehyde dehydrogenase family 7 member A1: aldh7a1 (127432454). Alternatively: Betaine aldehyde + NADP+ + H2O <=> Betaine + NADPH + 2 H+ (R02566, EC 1.2.1.8). Catalysed by aldehyde dehydrogenase family 7 member A1: aldh7a1.

## Reaction sequence 4
1. Betaine => N,N-Dimethylglycine. Betaine + L-Homocysteine <=> N,N-Dimethylglycine + L-Methionine (R02821, EC 2.1.1.5). Catalysed by betaine-homocysteine S-methyltransferase: bhmt (127430858).
2. N,N-Dimethylglycine => Sarcosine. N,N-Dimethylglycine + Tetrahydrofolate + Electron-transferring flavoprotein <=> Sarcosine + 5,10-Methylenetetrahydrofolate + Reduced electron-transferring flavoprotein (R01565, EC 1.5.8.4). Catalysed by dimethylglycine dehydrogenase: 127428970, dmgdh (127430822).
3. Sarcosine => Glycine. Sarcosine + Tetrahydrofolate + Electron-transferring flavoprotein <=> Glycine + 5,10-Methylenetetrahydrofolate + Reduced electron-transferring flavoprotein (R00611, EC 1.5.8.3). Catalysed by sarcosine dehydrogenase: sardh (127432966).

## Further reactions
* L-Cystathionine => L-Cysteine. L-Cystathionine + H2O <=> L-Cysteine + Ammonia + 2-Oxobutanoate (R01001, EC 4.4.1.1). Catalysed by cystathionine gamma-lyase: cth (127446550), 127448718.
* 5-Methyltetrahydrofolate <=> Tetrahydrofolate. 5-Methyltetrahydrofolate + L-Homocysteine <=> Tetrahydrofolate + L-Methionine (R00946, EC 2.1.1.13). Catalysed by 5-methyltetrahydrofolate--homocysteine methyltransferase: mtr (127423503).
* Tetrahydrofolate <=> 5,10-Methylenetetrahydrofolate. [Protein]-S8-aminomethyldihydrolipoyllysine + Tetrahydrofolate <=> Dihydrolipoylprotein + 5,10-Methylenetetrahydrofolate + Ammonia (R04125, EC 2.1.2.10). Catalysed by glycine cleavage system T protein (aminomethyltransferase): amt (127414811).
* 5,10-Methylenetetrahydrofolate => 5-Methyltetrahydrofolate. 5-Methyltetrahydrofolate + NADP+ <=> 5,10-Methylenetetrahydrofolate + NADPH + H+ (R01224, EC 1.5.1.53). Catalysed by methylenetetrahydrofolate reductase (NADPH): 127414475, 127424732.
* 5,10-Methylenetetrahydrofolate <=> Dihydrofolate. dUMP + 5,10-Methylenetetrahydrofolate <=> Dihydrofolate + dTMP (R02101, EC 2.1.1.45). Catalysed by thymidylate synthase: 127427722.
* Dihydrofolate <=> Tetrahydrofolate. Tetrahydrofolate + NAD+ <=> Dihydrofolate + NADH + H+ (R00936, EC 1.5.1.3). Catalysed by dihydrofolate reductase: zgc:153031 (127417383), dhfr (127419163).
* Dihydrofolate <=> Tetrahydrofolate. Tetrahydrofolate + NADP+ <=> Dihydrofolate + NADPH + H+ (R00939, EC 1.5.1.3). Catalysed by dihydrofolate reductase: zgc:153031, dhfr.
* 5,10-Methenyltetrahydrofolate => Folinic acid. Folinic acid <=> 5,10-Methenyltetrahydrofolate + H2O (R02300, EC 2.1.2.10). Catalysed by glycine cleavage system T protein (aminomethyltransferase): amt.
* Folinic acid => 5,10-Methenyltetrahydrofolate. ATP + Folinic acid + H+ <=> ADP + Orthophosphate + 5,10-Methenyltetrahydrofolate (R02301, EC 6.3.3.2). Catalysed by 5-formyltetrahydrofolate cyclo-ligase: mthfs (127449124).
* 5,10-Methenyltetrahydrofolate <=> 5-Formiminotetrahydrofolate. 5-Formiminotetrahydrofolate + H+ <=> 5,10-Methenyltetrahydrofolate + Ammonia (R02302, EC 4.3.1.4). Catalysed by glutamate formiminotransferase / formiminotetrahydrofolate cyclodeaminase: ftcd (127438484).
* 5-Formiminotetrahydrofolate <=> Tetrahydrofolate. 5-Formiminotetrahydrofolate + L-Glutamate <=> Tetrahydrofolate + N-Formimino-L-glutamate (R02287, EC 2.1.2.5). Catalysed by glutamate formiminotransferase / formiminotetrahydrofolate cyclodeaminase: ftcd.
* 5,10-Methenyltetrahydrofolate => Tetrahydrofolate. 5'-Phosphoribosylglycinamide + 5,10-Methenyltetrahydrofolate + H2O <=> 5'-Phosphoribosyl-N-formylglycinamide + Tetrahydrofolate (R04326, EC 2.1.2.2). Catalysed by phosphoribosylamine--glycine ligase / phosphoribosylglycinamide formyltransferase / phosphoribosylformylglycinamidine cyclo-ligase: 127443362, gart (127445337).
* Folinic acid => Tetrahydrofolate. Folinic acid + L-Glutamate <=> Tetrahydrofolate + N-Formyl-L-glutamate (R03189, EC 2.1.2.5). Catalysed by glutamate formiminotransferase / formiminotetrahydrofolate cyclodeaminase: ftcd.
* 10-Formyltetrahydrofolate => Tetrahydrofolate. 10-Formyltetrahydrofolate + NADP+ + H2O <=> Tetrahydrofolate + CO2 + NADPH + H+ (R00941, EC 1.5.1.6). Catalysed by formyltetrahydrofolate dehydrogenase: aldh1l2 (127435253), 127436391.
* 10-Formyltetrahydrofolate <=> Tetrahydrofolate. 10-Formyltetrahydrofolate + 5'-Phosphoribosylglycinamide <=> Tetrahydrofolate + 5'-Phosphoribosyl-N-formylglycinamide (R04325, EC 2.1.2.2). Catalysed by phosphoribosylamine--glycine ligase / phosphoribosylglycinamide formyltransferase / phosphoribosylformylglycinamidine cyclo-ligase: 127443362, gart.
* 10-Formyltetrahydrofolate <=> Tetrahydrofolate. 10-Formyltetrahydrofolate + 1-(5'-Phosphoribosyl)-5-amino-4-imidazolecarboxamide <=> Tetrahydrofolate + 1-(5'-Phosphoribosyl)-5-formamido-4-imidazolecarboxamide (R04560, EC 2.1.2.3). Catalysed by phosphoribosylaminoimidazolecarboxamide formyltransferase / IMP cyclohydrolase: atic (127443504).
* Glycine + S-Adenosyl-L-methionine => Sarcosine + S-Adenosyl-L-homocysteine. S-Adenosyl-L-methionine + Glycine <=> S-Adenosyl-L-homocysteine + Sarcosine (R00367, EC 2.1.1.20). Catalysed by glycine N-methyltransferase: gnmt (127410990).
* L-Homocysteine => L-Methionine. S-Methyl-L-methionine + L-Homocysteine <=> 2 L-Methionine (R11063, EC 2.1.1.10). Catalysed by homocysteine S-methyltransferase: 127446364, 127448768.
* Folate => Tetrahydrofolate. Tetrahydrofolate + 2 NAD+ <=> Folate + 2 NADH + 2 H+ (R00937, EC 1.5.1.3). Catalysed by dihydrofolate reductase: zgc:153031, dhfr.
* Folate => Tetrahydrofolate. Tetrahydrofolate + 2 NADP+ <=> Folate + 2 NADPH + 2 H+ (R00940, EC 1.5.1.3). Catalysed by dihydrofolate reductase: zgc:153031, dhfr.
* Folate <=> Dihydrofolate. Dihydrofolate + NAD+ <=> Folate + NADH + H+ (R02235, EC 1.5.1.3). Catalysed by dihydrofolate reductase: zgc:153031, dhfr.
* Folate <=> Dihydrofolate. Dihydrofolate + NADP+ <=> Folate + NADPH + H+ (R02236, EC 1.5.1.3). Catalysed by dihydrofolate reductase: zgc:153031, dhfr.

## Other genes on the map
* 127424104: glycine dehydrogenase (decarboxylating), mitochondrial-like [K00281; EC 1.4.4.2]
* 127439798: glycine dehydrogenase (decarboxylating), mitochondrial-like [K00281; EC 1.4.4.2]
* 127436342: dihydrolipoyl dehydrogenase, mitochondrial-like [K00382; EC 1.8.1.4]
* 127437741: dihydrolipoyl dehydrogenase, mitochondrial-like [K00382; EC 1.8.1.4]
* 127412809: glycine cleavage system H protein, mitochondrial-like [K02437]
* gcsha (127416939): glycine cleavage system protein H (aminomethyl carrier), a [K02437]
* 127439733: glycine cleavage system H protein, mitochondrial-like [K02437]
* 127456447: glycine cleavage system H protein, mitochondrial-like [K02437]

The pathway described above: One carbon pool by folate - Myxocyprinus asiaticus (Chinese sucker)
KEGG pathway masi00670
Class: Metabolism > Metabolism of cofactors and vitamins

## Modules complete in this genome
* Methionine degradation (M00035)
* C1-unit interconversion, eukaryotes (M00141)
* Cysteine biosynthesis, homocysteine + serine => cysteine (M00338)
* Betaine biosynthesis, choline => betaine (M00555)
* Glycine cleavage system (M00621)
* Betaine metabolism, animals, betaine => glycine (M00974)
